One subsystem of AGORA2 Lachnospiraceae nov ERR1022398, a genome-scale metabolic model of Lachnospiraceae nov ERR1022398, version 2.01: 8 reactions and 5 genes.
Reactions are grouped by the subsystem they have in other AGORA2 strains.

1. acetyl-CoA C-acyltransferase (butanoyl-CoA) (r), EC 2.3.1.16
   Acetyl-CoA + Butanoyl-CoA ⇌ 3-Oxohexanoyl-CoA + Coenzyme A  (cytoplasm)
   Genes: ERR1022398.contigs.RAST.CDS.337 or ERR1022398.contigs.RAST.CDS.337

2. acetyl-CoA C-acyltransferase (hexanoyl-CoA) (r), EC 2.3.1.16
   Acetyl-CoA + Hexanoyl-CoA (n-C6:0CoA) ⇌ 3-Oxooctanoyl-CoA + Coenzyme A  (cytoplasm)
   Genes: ERR1022398.contigs.RAST.CDS.337

3. acetyl-CoA C-acyltransferase (octanoyl-CoA) (r), EC 2.3.1.16
   Acetyl-CoA + Octanoyl-CoA (n-C8:0CoA) ⇌ 3-Oxodecanoyl-CoA + Coenzyme A  (cytoplasm)
   Genes: ERR1022398.contigs.RAST.CDS.337

4. acetyl-CoA C-acyltransferase (decanoyl-CoA) (r), EC 2.3.1.16
   Acetyl-CoA + Decanoyl-CoA (n-C10:0CoA) ⇌ 3-Oxododecanoyl-CoA + Coenzyme A  (cytoplasm)
   Genes: ERR1022398.contigs.RAST.CDS.337

5. acetyl-CoA C-acyltransferase (dodecanoyl-CoA) (r), EC 2.3.1.16
   Acetyl-CoA + Dodecanoyl-CoA (n-C12:0CoA) ⇌ 3-Oxotetradecanoyl-CoA + Coenzyme A  (cytoplasm)
   Genes: ERR1022398.contigs.RAST.CDS.337

6. acetyl-CoA C-acyltransferase (tetradecanoyl-CoA) (r), EC 2.3.1.16
   Acetyl-CoA + Tetradecanoyl-CoA (n-C14:0CoA) ⇌ 3-oxopalmitoyl-CoA(4-) + Coenzyme A  (cytoplasm)
   Genes: ERR1022398.contigs.RAST.CDS.337

7. Acetyl Coenzyme A Acp Transacylase, EC 2.3.1.38
   acyl carrier protein + Acetyl-CoA ⇌ Acetyl-ACP + Coenzyme A  (cytoplasm)
   Genes: ERR1022398.contigs.RAST.CDS.2785 and ERR1022398.contigs.RAST.CDS.2780

8. Malonyl Coenzyme A-Acp Transacylase, EC 2.3.1.85
   acyl carrier protein + Malonyl-CoA ⇌ Coenzyme A + Malonyl-[acyl-carrier protein]  (cytoplasm)
   Genes: ERR1022398.contigs.RAST.CDS.1533 or ERR1022398.contigs.RAST.CDS.2782

Genes: ERR1022398.contigs.RAST.CDS.337, ERR1022398.contigs.RAST.CDS.2785, ERR1022398.contigs.RAST.CDS.2780, ERR1022398.contigs.RAST.CDS.1533, ERR1022398.contigs.RAST.CDS.2782

Subsystem: Fatty acid oxidation